Purine metabolism and related disorders
Sus scrofa pathway, WikiPathways WP4224
This pathway was inferred from Homo sapiens pathway WP4224.gpml (WP4224_r140400) with a 92.0% conversion rate.
Classified as: disease pathway; purine metabolic pathway; adenylosuccinase lyase deficiency; Lesch-Nyhan syndrome; inborn error of purine-pyrimidine metabolism pathway; adenine phosphoribosyltransferase deficiency; xanthinuria type II pathway; mitochondrial DNA depletion syndrome 3; purine nucleoside phosphorylase deficiency pathway; adenosine deaminase deficiency; adenosine monophosphate deaminase deficiency pathway; Lesch-Nyhan syndrome pathway

Overview of purine metabolism and related diseases. Disorders resulting from an enzyme defect are highlighted in pink, metabolic markers are highlighted in red. Arrows indicate the directionality of chemical conversions.

On the right, the biosynthesis of IMP is depicted in more detail (adapted from: https://en.wikipedia.org/wiki/Purine_metabolism).
The color scheme for this part of the pathway is as follows: enzymes (black), coenzymes (light orange), regular substrates/metabolites (blue), additional substrates (dark green), metal ions(turquoise), inorganic molecules (light purple).

This pathway was inspired by Ed. 5, Chapter 13 from the book of Blau (Ed. 4 Chapter 41) (ISBN 9783030677268). A similar version without the disorders and with biomarkers visualised with arrows can be found here.

Proteins on this pathway have targeted assays available vH₂Oia the CPTAC Assay Portal

Interactions (the order is not curated; it follows the arrows of the diagram):
1. [MOCO biosynthesis] -> Moco (inactive)
2. Moco (inactive) => Moco (active) (catalysed by MOCOS; linked disease: Xanthinuria, type II; Rhea 42637; PMID 23539623)
3. Moco (active) binds Moco:XDH complex
4. Moco (active) binds Moco:AOX1 complex
5. auglurant -| GRM5 (negative allosteric modulator; PMID 28939686)
6. auglurant => 6-oxopyrimidine (M1) (catalysed by Moco:XDH complex, Moco:AOX1 complex; Oxidation; PMID 28939686)
7. [Methionine metabolism and disorders] -> Methionine
8. Ribose-5-P => PRPP + Phosphoribosylpyrophosphate synthetase superactivity (catalysed by PRPS1, PRPPs; linked disease: Phosphoribosylpyrophosphate synthetase 1 defects)
9. PRPP -> 5-PRA (dashed line)
10. PRPP => SAICARP (dashed line)
11. 5-PRA + (ATP, Gln) + Mg²⁺ => GAR + (ADP, P(i)) (catalysed by GART; Rhea 17454; This reaction will be updated by Rhea end of July)
12. GAR + N(10)-formyl-THF => FGAR + THF (catalysed by GART; Rhea 15054)
13. FGAR + (ATP, Gln, H₂O) + Mg²⁺ => FGAM + (ADP, Glu, P(i)) (catalysed by PFAS; Rhea 17130)
14. FGAM + ATP + Mg²⁺ => AIR + (ADP, P(i)) (catalysed by GART; Rhea 23032)
15. AIR + (ATP, HCO3 -) + Mg²⁺ => CAIR + (ADP, P(i)) (catalysed by PAICS; Rhea 10794)
16. CAIR => AIR (Rhea 10793)
17. CAIR + (ATP, Asp) + Mg²⁺ => SACAIR + (ADP, P(i)) (catalysed by PAICS; Rhea 22629)
18. SACAIR => CAIR (Rhea 22630)
19. SACAIR => AICARP + Fumarate (catalysed by ADSL; Rhea 23921)
20. AICARP -> AICARP (dashed line)
21. AICARP => AICA-riboside
22. AICARP => FAICARP (catalysed by ATIC; linked disease: AICAr transformylase/ IMP cyclohydrolase deficiency; Rhea 22193)
23. FAICARP => IMP (catalysed by ATIC; linked disease: AICAr transformylase/ IMP cyclohydrolase deficiency; Rhea 18447)
24. IMP => S-AMP (catalysed by ADSS2; Rhea 15754)
25. IMP => XMP (catalysed by IMPDH1; linked disease: IMP dehydrogenase deficiency; Rhea 11709)
26. IMP => Inosine (Rhea 27719)
27. S-AMP => Succinyladenosine
28. S-AMP => AMP (catalysed by ADSL; linked disease: Adenyl- succinate lyase deficiency; Rhea 16854)
29. AMP => ADP (Rhea 11462)
30. AMP => IMP (catalysed by AMPD1; linked disease: AMP deaminase deficiency; Rhea 14778)
31. AMP => Adenosine (Rhea 29376)
32. ADP => ATP (Rhea 30657)
33. ADP => dADP (catalysed by RR, RRM2B; linked disease: Mitochondrial ribonucleotide reductase subunit 2 deficiency; Rhea 28036)
34. ATP + Methionine => SAM (catalysed by MAT2A; Rhea 21081)
35. dADP => dATP (Rhea 27675)
36. dADP => dAMP (Rhea 23102)
37. dAMP => 2'-Deoxyadenosine (Rhea 29372)
38. 2'-Deoxyadenosine => Adenine + 2'-deoxyinosine (catalysed by PNP; Rhea 27743)
39. Adenine => AMP (catalysed by APRT; linked disease: Adenine phospho- ribosyltransferase deficiency; Rhea 16611)
40. Adenine => 2,8-Dihydroxyadenine (catalysed by XDH)
41. Adenosine => Inosine (catalysed by ADA; linked disease: Adenosine deaminase deficiency; Rhea 24409)
42. Adenosine => Adenine (catalysed by PNP; linked disease: Purine nucleoside phosphorylase deficiency; Rhea 18670)
43. Inosine => Hypoxanthine (catalysed by PNP; linked disease: Purine nucleoside phosphorylase deficiency; Rhea 16658)
44. Hypoxanthine => IMP (catalysed by HPRT1; linked disease: Lesch-Nyhan Syndrome, Kelley-Seegmiller syndrome; Rhea 17975)
45. Hypoxanthine => Xanthine (catalysed by XDH; linked disease: Xanthinuria, Type I; Rhea 24671)
46. Xanthine => Urate (catalysed by XDH; linked disease: Xanthinuria, Type I; Rhea 16670)
47. XMP => GMP (Rhea 18302)
48. XMP => Xanthosine (Rhea 28531)
49. GMP => GDP (Rhea 20781)
50. GMP => Guanosine (Rhea 27715)
51. GDP => GTP (Rhea 29865)
52. GDP => dGDP (catalysed by RR; Rhea 28032)
53. dGDP => dGTP (Rhea 27691)
54. dGDP => dGMP (Rhea 12699)
55. dGMP => 2-Deoxyguanosine (Rhea 19203)
56. 2-Deoxyguanosine => dGMP (catalysed by DGUOK; linked disease: Deoxyguanosine kinase deficiency; Rhea 19202)
57. 2-Deoxyguanosine => Guanine (catalysed by PNP; linked disease: Purine nucleoside phosphorylase deficiency; Rhea 27739)
58. Guanine => GMP (catalysed by HPRT1; linked disease: Lesch-Nyhan syndrome; LNS; Rhea 25426)
59. Guanine => Xanthine (Rhea 14666)
60. Guanosine => Guanine (catalysed by PNP; linked disease: Purine nucleoside phosphorylase deficiency; Rhea 13234)
61. Xanthosine => Xanthine (catalysed by PNP; linked disease: Purine nucleoside phosphorylase deficiency; Rhea 27639)
62. SAICARP => SAICA-riboside
63. SAICARP => AICARP (catalysed by ADSL; linked disease: Adenyl- succinate lyase deficiency; Rhea 23921)
64. Glu stimulates GRM5 (Activation of receptor by L-Glu)
65. PRPP + (Gln, H₂O) + Mg²⁺ => 5-PRA + (Glu, P(i)) (catalysed by PPAT; Rhea 14907)
66. Mercaptopurine + SAM => 6-methylthiopurine (catalysed by TPMT; linked disease: Thiopurine S-methyltransferase deficiency; Rhea 12610)
67. RRM2B -> RR (dashed line)
68. ITP => IMP (catalysed by ITPA; linked disease: Inosine triphosphatase deficiency; Rhea 29400)
69. 2'-deoxyinosine => Hypoxanthine (catalysed by PNP; linked disease: Purine nucleoside phosphorylase deficiency; Rhea 27751)

Genes and proteins (23): MOCOS, AOX1, APRT, RRM2B, ATIC, ADA, ADSL, GRM5, MAT2A, PRPS1, ADSS2, IMPDH1, HPRT1, DGUOK, AMPD1, PNP, ITPA, PPAT, TPMT, XDH, GART, PFAS, PAICS

Metabolites: Moco, PRPP, ATP, XMP, Methionine, SAICARP, Mg²⁺, AICA-riboside, 6-oxopyrimidine (M1), 5-PRA, AMP, Xanthosine, 2'-Deoxyadenosine, Inosine, GDP, Ribose-5-P, 6-methylthiopurine, SAICA-riboside, dGDP, Succinyladenosine, dATP, AICARP, 2,8-Dihydroxyadenine, dADP, Adenosine, dAMP, Gln, ITP, Hypoxanthine, Guanosine, auglurant, SAM, S-AMP, H₂O, Xanthine, ADP, GTP, dGTP, Mercaptopurine, Urate, Moco (inactive), Adenine, Guanine, dGMP, FAICARP, 2-Deoxyguanosine, GMP, 2'-deoxyinosine, IMP, GAR, FGAR, FGAM, AIR, CAIR, SACAIR, Glu, P(i), N(10)-formyl-THF, THF, HCO3 -, Asp, Fumarate, Moco (active)

Linked pathways: MOCO biosynthesis; Methionine metabolism and disorders
Diagram labels: Example reaction with AO and XO involved (related to exogeneous metabolism); Example reaction of thiopurine metabolism (related to exogeneous metabolism); 8 steps involved (see right for details); Subunit of
Notes on components:
- Moco: molybdenum, cofactor for XDH and ADO enzymes
- AOX1: Aldehyde oxidase (AO) is a metabolizing enzyme, located in the cytosolic compartment of tissues in many organisms. AO catalyzes the oxidation of aldehydes into carboxylic acid, and in addition, catalyzes the hydrozylation of some heterocycles.[1] It can also catalyze the oxidation of both cytochrome P450 (CYP450) and monoamine oxidase (MAO) intermediate products. AO plays a very important role in the metabolization of numerous drugs.
- AOX1: "Aldehyde oxidase (AO) and xanthine oxidase (XO) belong to a family of molybdo-flavoenzymes that catalyze the oxidation of nitrogen-containing aromatic heterocycles." [PMID:28939686]
- 6-oxopyrimidine (M1): Oxidize version of auglurant, N-(5-fluoropyridin-2-yl)-6-methyl-4-((6-oxo)1,6-dihydropyrimidin-5-yloxy)picolinamide, aka VU0652922; structure drawn based on Fig. 1 [PMID:28939686]
- 5-PRA: ChEBI for 5-phospho-β-D-ribosylamine that is used in the conversion from 5-PRA to GAR. The ChEBI for 5-PRA in the conversion from PRPP to 5-PRA is 58089 (5-phospho-D-ribosylamine)
- ADA: aka Adenosine deaminase
- GRM5: Metabotropic glutamate receptor 5
- ITP: is a nucleoside triphosphate(4−)
- ADSS2: Adenylosuccinate synthetase isozyme 2
- auglurant: VU0424238 (VU238, auglurant) aka N-(5-fluoropyridin-2-yl)-6-methyl-4-(pyrimidin-5-yloxy)picolinamide
- SAM: aka S-adenosyl-L-methionine
- S-AMP: succinyladenosine monophosphate
- H₂O: Inorganic molecules
- Moco (inactive): "In addition to the dithiolene sulfurs of the pterin moiety and two oxo groups, the molybdenum atom of Moco needs the addition of a terminal inorganic sulfur to provide enzyme activity to these enzymes (55). This final step is catalyzed by the Moco sulfurase protein (ABA3 in plants and HMCS in humans) " [PMID:23539623]. HMCS is an alternative name for MOCOS (in UniProt, https://www.uniprot.org/uniprotkb/Q96EN8/entry)
- RR: ribonucleotide reductase
- GAR: ChEBI identifier will be replaced and updated by RHEA end of July
- P(i): Inorganic molecules
- HCO3 -: Inorganic molecules
- XDH: aka Xanthine oxidase; "Aldehyde oxidase (AO) and xanthine oxidase (XO) belong to a family of molybdo-flavoenzymes that catalyze the oxidation of nitrogen-containing aromatic heterocycles." [PMID:28939686]
- Moco (active): "In addition to the dithiolene sulfurs of the pterin moiety and two oxo groups, the molybdenum atom of Moco needs the addition of a terminal inorganic sulfur to provide enzyme activity to these enzymes (55). This final step is catalyzed by the Moco sulfurase protein (ABA3 in plants and HMCS in humans) " [PMID:23539623]. HMCS is an alternative name for MOCOS (in UniProt, https://www.uniprot.org/uniprotkb/Q96EN8/entry)
Literature for components:
- 6-oxopyrimidine (M1): PMID 28939686
- auglurant: PMID 28939686
References:
- Su, H et al. (2014) Chapter 5 Combined Immune Deficiencies https://doi.org/10.1016/B978-0-12-405546-9.00005-4. DOI 10.1016/B978-0-12-405546-9.00005-4
- R. Mendel (2013) The Molybdenum Cofactor J. Biol. Chem.. PMID 23539623
- Crouch RD et al. (2017) Species-Specific Involvement of Aldehyde Oxidase and Xanthine Oxidase in the Metabolism of the Pyrimidine-Containing mGlu5-Negative Allosteric Modulator VU0424238 (Auglurant). Drug Metab Dispos. PMID 28939686
- Blau, N. et al. (2014) 'Physician's Guide to the Diagnosis, Treatment, and Follow-Up of Inherited Metabolic Diseases, Chapter 41 ISBN 978-3-642-40337-8,. PMID 9783642403361